Solute transport > channels > mechanosensitive ion channel (Piezo)
Brassica napus, MapMan bin assignment (PLAZA 5.0)

Identifier: 24.3.17
Parent bin: Solute transport > channels

Genes assigned to this bin (3):
- BNapus_Darmor_BZH_scaffold_188p00030
- A04p35160
- A05p00070
